CTP biosynthesis via de novo pathway in Hymenobacter edaphi

Class: Pyrimidine metabolism. Proteins placed by automatic annotation (unreviewed entries).

Sub-pathway: UDP from UMP (UMPK route)
Step 1 of 1: UMP kinase (EC 2.7.4.22). Genes: pyrH (DLM85_11035, A0A328BLC5)
  UMP + ATP = UDP + ADP [RHEA:24400]

Sub-pathway: CTP from UDP
Step 2 of 2: CTP synthase (glutamine hydrolyzing) (EC 6.3.4.2). Genes: pyrG (DLM85_16575, A0A328BCU3)
  UTP + L-glutamine + ATP + H2O = CTP + L-glutamate + ADP + phosphate + 2 H(+) [RHEA:26426]
  UTP + NH4(+) + ATP = CTP + ADP + phosphate + 2 H(+) [RHEA:16597]
  L-glutamine + H2O = L-glutamate + NH4(+) [RHEA:15889]
